Organism: Mus musculus (translated from human by orthology)
Modification: phosphorylation
Evidence: text mining, prediction, high-throughput screens or automatic expansion of pathway diagrams; not curated as such by hand; the effect may be indirect

Proteins and sites reported downstream:
Ptk2: Tyr576 [REACH; PMID 34367939]; Tyr577 [REACH; PMID 34367939]; Tyr607 [REACH; PMID 34367939]; Tyr608 [REACH; PMID 34367939]

Upstream protein: Casp8
Protein name: Caspase-8